# Pyrimidine metabolism - Alkalilimnicola ehrlichii
KEGG pathway aeh00240
Organism: Alkalilimnicola ehrlichii (Prokaryotes > Bacteria > other Gammaproteobacteria > Alkalilimnicola)
Projected from a reference pathway through KEGG orthologs, so not all of it need apply to this organism.
Class: Metabolism > Nucleotide metabolism

[Pyrimidine deoxyribonucleotide biosynthesis, UDP => dTTP (module M00938, complete in this genome)]
1. UDP => dUDP. dUDP + Thioredoxin disulfide + H2O <=> Thioredoxin + UDP (R02018, EC 1.17.4.1). Catalysed by ribonucleoside-diphosphate reductase alpha chain: Mlg_2102, Mlg_1471; ribonucleoside-diphosphate reductase beta chain: Mlg_2103.
2. dUDP <=> dUTP. ATP + dUDP <=> ADP + dUTP (R02331, EC 2.7.4.6). Catalysed by nucleoside-diphosphate kinase: Mlg_1248.
3. dUTP => dUMP. dUTP + H2O <=> dUMP + Diphosphate (R02100, EC 3.6.1.23). Catalysed by dUTP diphosphatase: Mlg_2846.
4. dUMP => dTMP. dUMP + 5,10-Methylenetetrahydrofolate <=> Dihydrofolate + dTMP (R02101, EC 2.1.1.45). Catalysed by thymidylate synthase: Mlg_0371.
5. dTMP => dTDP. ATP + dTMP <=> ADP + dTDP (R02094, EC 2.7.4.9). Catalysed by dTMP kinase: Mlg_1416.
6. dTDP <=> dTTP. ATP + dTDP <=> ADP + dTTP (R02093, EC 2.7.4.6). Catalysed by nucleoside-diphosphate kinase: Mlg_1248.

[Pyrimidine ribonucleotide biosynthesis, UMP => UDP/UTP,CDP/CTP (module M00052, complete in this genome)]
1. UMP <=> UDP. ATP + UMP <=> ADP + UDP (R00158, EC 2.7.4.22). Catalysed by uridylate kinase: Mlg_1861.
2. UDP <=> UTP. ATP + UDP <=> ADP + UTP (R00156, EC 2.7.4.6). Catalysed by nucleoside-diphosphate kinase: Mlg_1248.
3. UTP => CTP. ATP + UTP + Ammonia <=> ADP + Orthophosphate + CTP (R00571, EC 6.3.4.2). Catalysed by CTP synthase: Mlg_1841. Alternatively: ATP + UTP + L-Glutamine + H2O <=> ADP + Orthophosphate + CTP + L-Glutamate (R00573, EC 6.3.4.2). Catalysed by CTP synthase: Mlg_1841.
4. CTP <=> CDP. ATP + CDP <=> ADP + CTP (R00570, EC 2.7.4.6). Catalysed by nucleoside-diphosphate kinase: Mlg_1248.

[Deoxyribonucleotide biosynthesis, ADP/GDP/CDP/UDP => dATP/dGTP/dCTP/dUTP (module M00053, complete in this genome)]
1. ADP => dADP. dADP + Thioredoxin disulfide + H2O <=> Thioredoxin + ADP (R02017, EC 1.17.4.1). Catalysed by ribonucleoside-diphosphate reductase alpha chain: Mlg_2102, Mlg_1471; ribonucleoside-diphosphate reductase beta chain: Mlg_2103.
2. dADP => dATP. ATP + dADP <=> ADP + dATP (R01137, EC 2.7.4.6). Catalysed by nucleoside-diphosphate kinase: Mlg_1248.
3. New starting compound: GDP => dGDP. dGDP + Thioredoxin disulfide + H2O <=> GDP + Thioredoxin (R02019, EC 1.17.4.1). Catalysed by ribonucleoside-diphosphate reductase alpha chain: Mlg_2102, Mlg_1471; ribonucleoside-diphosphate reductase beta chain: Mlg_2103.
4. dGDP => dGTP. ATP + dGDP <=> ADP + dGTP (R01857, EC 2.7.4.6). Catalysed by nucleoside-diphosphate kinase: Mlg_1248.
5. New starting compound: CDP => dCDP. dCDP + Thioredoxin disulfide + H2O <=> Thioredoxin + CDP (R02024, EC 1.17.4.1). Catalysed by ribonucleoside-diphosphate reductase alpha chain: Mlg_2102, Mlg_1471; ribonucleoside-diphosphate reductase beta chain: Mlg_2103.
6. dCDP <=> dCTP. ATP + dCDP <=> ADP + dCTP (R02326, EC 2.7.4.6). Catalysed by nucleoside-diphosphate kinase: Mlg_1248.
7. New starting compound: UDP => dUDP. Reaction R02018 (Mlg_2102, Mlg_1471, Mlg_2103), as in step 1 of module M00938.
8. dUDP <=> dUTP. Reaction R02331 (Mlg_1248), as in step 2 of module M00938.

[De novo pyrimidine biosynthesis, glutamine (+ PRPP) => UMP (module M00051, partly present)]
1. L-Glutamine => Carbamoyl phosphate. 2 ATP + L-Glutamine + HCO3- + H2O <=> 2 ADP + Orthophosphate + L-Glutamate + Carbamoyl phosphate (R00575, EC 6.3.5.5). Catalysed by carbamoyl-phosphate synthase large subunit: Mlg_1981; carbamoyl-phosphate synthase small subunit: Mlg_1982.
2. Carbamoyl phosphate => N-Carbamoyl-L-aspartate. Carbamoyl phosphate + L-Aspartate <=> Orthophosphate + N-Carbamoyl-L-aspartate (R01397, EC 2.1.3.2). Catalysed by aspartate carbamoyltransferase catalytic subunit: Mlg_0346.
3. N-Carbamoyl-L-aspartate <=> (S)-Dihydroorotate. (S)-Dihydroorotate + H2O <=> N-Carbamoyl-L-aspartate (R01993, EC 3.5.2.3). Catalysed by dihydroorotase: Mlg_0345, Mlg_0597.
4. (S)-Dihydroorotate <=> Orotate. (S)-Dihydroorotate + Quinone <=> Orotate + Hydroquinone (R01868, EC 1.3.5.2). Catalysed by dihydroorotate dehydrogenase: Mlg_1463.
5. Orotate + 5-Phospho-alpha-D-ribose 1-diphosphate <=> Orotidine 5'-phosphate. Orotidine 5'-phosphate + Diphosphate <=> Orotate + 5-Phospho-alpha-D-ribose 1-diphosphate (R01870, EC 2.4.2.10). Catalysed by orotate phosphoribosyltransferase: Mlg_0260.
6. Orotidine 5'-phosphate => UMP. Orotidine 5'-phosphate <=> UMP + CO2 (R00965, EC 4.1.1.23). Catalysed by orotidine-5'-phosphate decarboxylase: Mlg_0935.

[Further reactions]
* Uracil => UMP. UMP + Diphosphate <=> Uracil + 5-Phospho-alpha-D-ribose 1-diphosphate (R00966, EC 2.4.2.9). Catalysed by pyrimidine operon attenuation protein / uracil phosphoribosyltransferase: Mlg_0347.
* UMP => Uridine. UMP + H2O <=> Uridine + Orthophosphate (R00963, EC 3.1.3.5). Catalysed by 5'/3'-nucleotidase: Mlg_1829.
* dUMP => dUDP. ATP + dUMP <=> ADP + dUDP (R02098, EC 2.7.4.9). Catalysed by dTMP kinase: Mlg_1416.
* dUMP => Deoxyuridine. dUMP + H2O <=> Deoxyuridine + Orthophosphate (R02102, EC 3.1.3.5). Catalysed by 5'/3'-nucleotidase: Mlg_1829.
* dTMP => Thymidine. dTMP + H2O <=> Thymidine + Orthophosphate (R01569, EC 3.1.3.5). Catalysed by 5'/3'-nucleotidase: Mlg_1829.
* dTTP => dTMP. dTTP + H2O <=> dTMP + Diphosphate (R11323, EC 3.6.1.9, 3.6.1.-). Catalysed by nucleoside triphosphate diphosphatase: Mlg_1457; nucleoside triphosphate pyrophosphatase: Mlg_0408.
* UTP => UMP. UTP + H2O <=> UMP + Diphosphate (R00662, EC 3.6.1.9, 3.6.1.-). Catalysed by nucleoside triphosphate diphosphatase: Mlg_1457; nucleoside triphosphate pyrophosphatase: Mlg_0408.
* CTP => CMP. CTP + H2O <=> CMP + Diphosphate (R00515, EC 3.6.1.9, 3.6.1.-). Catalysed by nucleoside triphosphate diphosphatase: Mlg_1457; nucleoside triphosphate pyrophosphatase: Mlg_0408.
* CMP => Cytidine. CMP + H2O <=> Cytidine + Orthophosphate (R00511, EC 3.1.3.5). Catalysed by 5'/3'-nucleotidase: Mlg_1829.
* CMP <=> CDP. ATP + CMP <=> ADP + CDP (R00512, EC 2.7.4.25). Catalysed by CMP/dCMP kinase: Mlg_0930.
* dCMP => Deoxycytidine. dCMP + H2O <=> Deoxycytidine + Orthophosphate (R01664, EC 3.1.3.5). Catalysed by 5'/3'-nucleotidase: Mlg_1829.
* dCMP <=> dCDP. ATP + dCMP <=> ADP + dCDP (R01665, EC 2.7.4.25). Catalysed by CMP/dCMP kinase: Mlg_0930.
* 2'-Deoxy-5-hydroxymethylcytidine-5'-diphosphate => 2'-Deoxy-5-hydroxymethylcytidine-5'-triphosphate. 2'-Deoxy-5-hydroxymethylcytidine-5'-diphosphate + ATP <=> 2'-Deoxy-5-hydroxymethylcytidine-5'-triphosphate + ADP (R00139, EC 2.7.4.6). Catalysed by nucleoside-diphosphate kinase: Mlg_1248.
* dCTP => dUTP. dCTP + H2O <=> dUTP + Ammonia (R02325, EC 3.5.4.13). Catalysed by dCTP deaminase: Mlg_0825.
* P1,P4-Bis(5'-uridyl) tetraphosphate => UTP. P1,P4-Bis(5'-uridyl) tetraphosphate + H2O <=> UTP + UMP (R00969, EC 3.6.1.17). Catalysed by bis(5'-nucleosidyl)-tetraphosphatase: Mlg_2766.
* 3'-UMP => Uridine. 3'-UMP + H2O <=> Uridine + Orthophosphate (R01877, EC 3.1.3.6). Catalysed by 5'/3'-nucleotidase: Mlg_1829.
* 3'-CMP => Cytidine. 3'-CMP + H2O <=> Cytidine + Orthophosphate (R02370, EC 3.1.3.6). Catalysed by 5'/3'-nucleotidase: Mlg_1829.

[Modules complete in this genome]
* Pyrimidine ribonucleotide biosynthesis, UMP => UDP/UTP,CDP/CTP (M00052)
* Deoxyribonucleotide biosynthesis, ADP/GDP/CDP/UDP => dATP/dGTP/dCTP/dUTP (M00053)
* Pyrimidine deoxyribonucleotide biosynthesis, UDP => dTTP (M00938)
